EMBL GEMs Haloechinothrix alba DSM 45207: Cofactor and Prosthetic Group Biosynthesis
Organism: Haloechinothrix alba DSM 45207
123 reactions and 113 genes.
The model file names no subsystems; reactions are grouped by the subsystem or pathway that their identifiers have in BiGG, VMH, KEGG or MetaCyc, so a group may be only a fragment of its pathway.

1. 4-amino-4-deoxychorismate synthase (ADCS), EC 2.6.1.85
   Chorismate + L-Glutamine → 4-amino-4-deoxychorismate + L-Glutamate  (cytosol)
   Genes: WP_089299508.1 and WP_089299794.1

2. 4-aminobenzoate synthase (ADCL), EC 4.1.3.38
   4-amino-4-deoxychorismate → 4-Aminobenzoate + H+ + Pyruvate  (cytosol)
   Genes: WP_089299632.1 or WP_089300513.1 or WP_089301137.1

3. Dihydropteroate synthase (DHPS2), EC 2.5.1.15
   4-Aminobenzoate + 6-hydroxymethyl-dihydropterin pyrophosphate → Dihydropteroate + Diphosphate  (cytosol)
   Genes: WP_089301059.1 or WP_089301866.1

4. Dihydrofolate synthase (DHFS), EC 6.3.2.17
   ATP + Dihydropteroate + L-Glutamate → ADP + 7,8-Dihydrofolate + H+ + Phosphate  (cytosol)
   Genes: WP_089301708.1

5. Dihydrofolate reductase (DHFR), EC 1.5.1.3
   7,8-Dihydrofolate + H+ + Nicotinamide adenine dinucleotide phosphate - reduced ⇌ Nicotinamide adenine dinucleotide phosphate + 5,6,7,8-Tetrahydrofolate  (cytosol)

6. 1-deoxy-D-xylulose 5-phosphate synthase (DXPS), EC 2.2.1.7
   Glyceraldehyde 3-phosphate + H+ + Pyruvate → CO2 + 1-deoxy-D-xylulose 5-phosphate  (cytosol)
   Genes: WP_089301358.1

7. 1-deoxy-D-xylulose reductoisomerase (DXPRIi), EC 1.1.1.267
   1-deoxy-D-xylulose 5-phosphate + H+ + Nicotinamide adenine dinucleotide phosphate - reduced → 2-C-methyl-D-erythritol 4-phosphate + Nicotinamide adenine dinucleotide phosphate  (cytosol)
   Genes: WP_089302406.1

8. 2-C-methyl-D-erythritol 4-phosphate cytidylyltransferase (MEPCT), EC 2.7.7.60
   2-C-methyl-D-erythritol 4-phosphate + CTP + H+ → 4-(cytidine 5'-diphospho)-2-C-methyl-D-erythritol + Diphosphate  (cytosol)
   Genes: WP_089301822.1

9. 4-(cytidine 5'-diphospho)-2-C-methyl-D-erythritol kinase (CDPMEK), EC 2.7.1.148
   4-(cytidine 5'-diphospho)-2-C-methyl-D-erythritol + ATP → 2-phospho-4-(cytidine 5'-diphospho)-2-C-methyl-D-erythritol + ADP + H+  (cytosol)
   Genes: WP_089299790.1

10. 2-C-methyl-D-erythritol 2,4-cyclodiphosphate synthase (MECDPS), EC 4.6.1.12
   2-phospho-4-(cytidine 5'-diphospho)-2-C-methyl-D-erythritol → 2-C-methyl-D-erythritol 2,4-cyclodiphosphate + CMP  (cytosol)
   Genes: WP_089301823.1

11. 2C-methyl-D-erythritol 2,4 cyclodiphosphate dehydratase (MECDPDH2)
   2-C-methyl-D-erythritol 2,4-cyclodiphosphate + Nicotinamide adenine dinucleotide - reduced → 1-hydroxy-2-methyl-2-(E)-butenyl 4-diphosphate + H2O + Nicotinamide adenine dinucleotide  (cytosol)
   Genes: WP_089302404.1

12. 1-hydroxy-2-methyl-2-(E)-butenyl 4-diphosphate reductase (dmpp) (DMPPS), EC 1.17.1.2
   H+ + 1-hydroxy-2-methyl-2-(E)-butenyl 4-diphosphate + Nicotinamide adenine dinucleotide - reduced → Dimethylallyl diphosphate + H2O + Nicotinamide adenine dinucleotide  (cytosol)
   Genes: WP_089299732.1 or WP_089303082.1

13. Dimethylallyltranstransferase (DMATT), EC 2.5.1.1
   Dimethylallyl diphosphate + Isopentenyl diphosphate → Geranyl diphosphate + Diphosphate  (cytosol)
   Genes: WP_089301296.1 or WP_089302376.1

14. Geranyltranstransferase (GRTT), EC 2.5.1.10
   Geranyl diphosphate + Isopentenyl diphosphate → Farnesyl diphosphate + Diphosphate  (cytosol)
   Genes: WP_089299743.1 or WP_089301294.1 or WP_089301296.1 or WP_089302376.1

15. Octaprenyl pyrophosphate synthase (OCTDPS), EC 2.5.1.90
   Farnesyl diphosphate + 5 Isopentenyl diphosphate → All-trans-Octaprenyl diphosphate + 5 Diphosphate  (cytosol)
   Genes: WP_089302376.1

16. 1,4-dihydroxy-2-naphthoate octaprenyltransferase (DHNAOT)
   1,4-Dihydroxy-2-naphthoate + All-trans-Octaprenyl diphosphate → 2-Demethylmenaquinone 8 + CO2 + H+ + Diphosphate  (cytosol)
   Genes: WP_089302262.1

17. S-adenosylmethione:2-demethylmenaquinone methyltransferase (AMMQT8_2)
   2-Demethylmenaquinone 8 + S-Adenosyl-L-methionine → S-Adenosyl-L-homocysteine + H+ + Menaquinone 8  (cytosol)
   Genes: WP_089301532.1 or WP_089303160.1

18. Isopentenyl-diphosphate D-isomerase (IPDDI), EC 5.3.3.2
   Isopentenyl diphosphate ⇌ Dimethylallyl diphosphate  (cytosol)
   Genes: WP_089300520.1

19. 1-hydroxy-2-methyl-2-(E)-butenyl 4-diphosphate reductase (ipdp) (IPDPS), EC 1.17.1.2
   H+ + 1-hydroxy-2-methyl-2-(E)-butenyl 4-diphosphate + Nicotinamide adenine dinucleotide - reduced → H2O + Isopentenyl diphosphate + Nicotinamide adenine dinucleotide  (cytosol)
   Genes: WP_089299732.1 or WP_089303082.1

20. Pyridoxine 5'-phosphate synthase (PDX5PS)
   1-deoxy-D-xylulose 5-phosphate + Nicotinamide adenine dinucleotide + O-Phospho-4-hydroxy-L-threonine → CO2 + H+ + 2 H2O + Nicotinamide adenine dinucleotide - reduced + Pyridoxine 5'-phosphate + Phosphate  (cytosol)

21. Pyridoxine 5-phosphate phosphatase (PDXPP), EC 3.1.3.74
   H2O + Pyridoxine 5'-phosphate → Phosphate + Pyridoxine  (cytosol)
   Genes: WP_089299610.1 or WP_089303161.1

22. Thiazole phosphate synthesis (THZPSN)
   ATP + L-Cysteine + 1-deoxy-D-xylulose 5-phosphate + L-Tyrosine → 4-Methyl-5-(2-phosphoethyl)-thiazole + L-Alanine + AMP + CO2 + H+ + H2O + Diphosphate + 4-Hydroxy-benzyl alcohol  (cytosol)
   Genes: WP_089301474.1 or WP_089301475.1 or WP_089301615.1 or (WP_089301931.1 and WP_089302894.1)

23. Thiamine-phosphate diphosphorylase (TMPPP), EC 2.5.1.3
   2-Methyl-4-amino-5-hydroxymethylpyrimidine diphosphate + 4-Methyl-5-(2-phosphoethyl)-thiazole + H+ → Diphosphate + Thiamin monophosphate  (cytosol)
   Genes: WP_089301614.1

24. Thiamine-phosphate kinase (TMPK), EC 2.7.4.16
   ATP + Thiamin monophosphate → ADP + Thiamine diphosphate  (cytosol)
   Genes: WP_089299985.1

25. 2-oxoglutarate decarboxylase (OXGDC2), EC 4.1.1.71
   2-Oxoglutarate + H+ + Thiamine diphosphate → CO2 + Succinate semialdehyde-thiamin diphosphate anion  (cytosol)
   Genes: WP_089302267.1

26. 2-succinyl-6-hydroxy-2,4-cyclohexadiene 1-carboxylate synthase (SHCHCS2)
   Isochorismate + Succinate semialdehyde-thiamin diphosphate anion → 2-Succinyl-6-hydroxy-2,4-cyclohexadiene-1-carboxylate + Pyruvate + Thiamine diphosphate  (cytosol)
   Genes: WP_089302267.1

27. O-succinylbenzoate-CoA synthase (SUCBZS), EC 4.2.1.113
   2-Succinyl-6-hydroxy-2,4-cyclohexadiene-1-carboxylate → H2O + O-Succinylbenzoate  (cytosol)
   Genes: WP_089299384.1 or WP_089302887.1

28. O-succinylbenzoate-CoA ligase (SUCBZL), EC 6.2.1.26
   ATP + Coenzyme A + O-Succinylbenzoate → AMP + Diphosphate + O-Succinylbenzoyl-CoA  (cytosol)
   Genes: WP_089302264.1 or WP_089302998.1

29. Naphthoate synthase (NPHS), EC 4.1.3.36
   O-Succinylbenzoyl-CoA → Coenzyme A + 1,4-Dihydroxy-2-naphthoate  (cytosol)
   Genes: WP_089302266.1

30. Thiamin pyrophosphatase (TDP), EC 3.6.1.15
   H2O + Thiamine diphosphate → H+ + Phosphate + Thiamin monophosphate  (cytosol)
   Genes: WP_089299454.1

31. Alanine transaminase (ALATA_L2)
   L-Alanine + Pyridoxal 5'-phosphate → Pyridoxamine 5'-phosphate + Pyruvate  (cytosol)
   Genes: WP_089302170.1

32. Hypothetical enyme (HYPOE), EC 3.1.3.74
   H2O + Pyridoxamine 5'-phosphate → Phosphate + Pyridoxamine  (cytosol)
   Genes: WP_089303161.1

33. Pyridoxamine 5'-phosphate oxidase (PYAM5PO), EC 1.4.3.5
   H2O + O2 + Pyridoxamine 5'-phosphate → Hydrogen peroxide + Ammonium + Pyridoxal 5'-phosphate  (cytosol)
   Genes: WP_089301523.1

34. D-alanine transaminase (ALATA_D2)
   D-Alanine + Pyridoxal 5'-phosphate → Pyridoxamine 5'-phosphate + Pyruvate  (cytosol)
   Genes: WP_089302170.1

35. Pyridoxal 5-phosphate phosphatase (PYDXPP), EC 3.1.3.74
   H2O + Pyridoxal 5'-phosphate → Phosphate + Pyridoxal  (cytosol)
   Genes: WP_089299610.1 or WP_089303161.1

36. Pyridoxal kinase (PYDXK), EC 2.7.1.35
   ATP + Pyridoxal → ADP + H+ + Pyridoxal 5'-phosphate  (cytosol)

37. Glutamyl-tRNA synthetase (GLUTRS), EC 6.1.1.24
   ATP + L-Glutamate + TRNA (Glu) → AMP + L-Glutamyl-tRNA(Glu) + Diphosphate  (cytosol)

38. Glutamyl-tRNA reductase (GLUTRR), EC 1.2.1.70
   L-Glutamyl-tRNA(Glu) + H+ + Nicotinamide adenine dinucleotide phosphate - reduced → L-Glutamate 1-semialdehyde + Nicotinamide adenine dinucleotide phosphate + TRNA (Glu)  (cytosol)
   Genes: WP_089300359.1

39. Glutamate-1-semialdehyde aminotransferase (G1SAT), EC 5.4.3.8
   L-Glutamate 1-semialdehyde ⇌ 5-Amino-4-oxopentanoate  (cytosol)
   Genes: WP_089302251.1

40. Porphobilinogen synthase (PPBNGS), EC 4.2.1.24
   2 5-Amino-4-oxopentanoate → H+ + 2 H2O + Porphobilinogen  (cytosol)
   Genes: WP_089300356.1

41. Hydroxymethylbilane synthase (HMBS), EC 4.3.1.8
   H2O + 4 Porphobilinogen → Hydroxymethylbilane + 4 Ammonium  (cytosol)
   Genes: WP_089300358.1

42. Uroporphyrinogen-III synthase (UPP3S), EC 4.2.1.75
   Hydroxymethylbilane → H2O + Uroporphyrinogen III  (cytosol)
   Genes: WP_089300303.1 or WP_089300357.1

43. Uroporphyrinogen methyltransferase (UPP3MT), EC 2.1.1.107
   2 S-Adenosyl-L-methionine + Uroporphyrinogen III → 2 S-Adenosyl-L-homocysteine + Dihydrosirohydrochlorin + H+  (cytosol)
   Genes: WP_089301376.1

44. Sirohydrochlorin dehydrogenase (NAD) (SHCHD2), EC 1.3.1.76
   Dihydrosirohydrochlorin + Nicotinamide adenine dinucleotide → H+ + Nicotinamide adenine dinucleotide - reduced + Sirohydrochlorin  (cytosol)
   Genes: WP_089301376.1

45. Sirohydrochlorin ferrochelatase (SHCHF), EC 4.99.1.4
   Fe2+ + Sirohydrochlorin → 3 H+ + Siroheme  (cytosol)
   Genes: WP_089301376.1

46. SHCHD3
   Dihydrosirohydrochlorin + Nicotinamide adenine dinucleotide → H+ + Nicotinamide adenine dinucleotide - reduced + Sirohydrochlorin 2  (cytosol)
   Genes: WP_089301376.1

47. Uroporphyrinogen decarboxylase (uroporphyrinogen III) (UPPDC1), EC 4.1.1.37
   4 H+ + Uroporphyrinogen III → 4 CO2 + Coproporphyrinogen III  (cytosol)
   Genes: WP_089301189.1

48. Coproporphyrinogen oxidase (O2 required) (CPPPGO), EC 1.3.3.3
   Coproporphyrinogen III + 2 H+ + O2 → 2 CO2 + 2 H2O + Protoporphyrinogen IX  (cytosol)
   Genes: WP_089301664.1

49. Protoporphyrinogen oxidase (aerobic) (PPPGO), EC 1.3.3.4
   1.5 O2 + Protoporphyrinogen IX → 3 H2O + Protoporphyrin  (cytosol)
   Genes: WP_089301188.1 or WP_089302658.1 or WP_089303316.1

50. Ferrochelatase (FCLT), EC 4.99.1.1
   Fe2+ + Protoporphyrin → 2 H+ + Protoheme  (cytosol)
   Genes: WP_089301403.1

51. O-Phospho-4-hydroxy-L-threonine:2-oxoglutarate aminotransferase (OHPBAT), EC 2.6.1.52
   L-Glutamate + 2-Oxo-3-hydroxy-4-phosphobutanoate ⇌ 2-Oxoglutarate + O-Phospho-4-hydroxy-L-threonine  (cytosol)
   Genes: WP_089301521.1

52. 4-Hydroxy-L-threonine synthase (4HTHRS), EC 4.2.3.1
   H2O + O-Phospho-4-hydroxy-L-threonine → 4-Hydroxy-L-threonine + Phosphate  (cytosol)
   Genes: WP_089302687.1

53. 4-Hydroxy-L-threonine kinase (4HTHRK), EC 2.7.1
   4-Hydroxy-L-threonine + ATP → ADP + H+ + O-Phospho-4-hydroxy-L-threonine  (cytosol)

54. S-adenosylmethione:2-demthylmenaquinole methyltransferase (menaquinone 8) (AMMQLT8), EC 2.1.1.163
   2-Demethylmenaquinol 8 + S-Adenosyl-L-methionine → S-Adenosyl-L-homocysteine + H+ + Menaquinol 8  (cytosol)
   Genes: WP_089299580.1 or WP_089301532.1

55. 5-amino-6-(5-phosphoribosylamino)uracil reductase (APRAUR), EC 1.1.1.193
   5-Amino-6-(5'-phosphoribosylamino)uracil + H+ + Nicotinamide adenine dinucleotide phosphate - reduced → 5-Amino-6-(5'-phosphoribitylamino)uracil + Nicotinamide adenine dinucleotide phosphate  (cytosol)
   Genes: WP_089299582.1 or WP_089301255.1

56. Pyrimidine phosphatase (PMDPHT), EC 3.1.3.-
   5-Amino-6-(5'-phosphoribitylamino)uracil + H2O → 4-(1-D-Ribitylamino)-5-aminouracil + Phosphate  (cytosol)

57. Riboflavin synthase (RBFSa), EC 2.5.1.78
   4-(1-D-Ribitylamino)-5-aminouracil + 3,4-dihydroxy-2-butanone 4-phosphate → 6,7-Dimethyl-8-(1-D-ribityl)lumazine + 2 H2O + Phosphate  (cytosol)
   Genes: WP_089301110.1 and WP_089301112.1

58. Riboflavin synthase (RBFSb), EC 2.5.1.9
   2 6,7-Dimethyl-8-(1-D-ribityl)lumazine → 4-(1-D-Ribitylamino)-5-aminouracil + Riboflavin  (cytosol)
   Genes: WP_089301110.1 and WP_089301112.1

59. Flavin reductase (NAD) (FLVRx), EC 1.5.1.41
   H+ + Nicotinamide adenine dinucleotide - reduced + Riboflavin → Nicotinamide adenine dinucleotide + Reduced riboflavin  (cytosol)
   Genes: WP_089302238.1

60. Riboflavin kinase (RBFK), EC 2.7.1.26
   ATP + Riboflavin → ADP + FMN + H+  (cytosol)
   Genes: WP_089300818.1 or WP_089301409.1

61. FMN adenylyltransferase (FMNAT), EC 2.7.7.2
   ATP + FMN + H+ → Flavin adenine dinucleotide oxidized + Diphosphate  (cytosol)
   Genes: WP_089300818.1

62. FMN reductase (FMNRx), EC 1.5.1.42
   FMN + H+ + Nicotinamide adenine dinucleotide - reduced → Reduced FMN + Nicotinamide adenine dinucleotide  (cytosol)
   Genes: WP_089300715.1 or WP_089301939.1 or WP_089302238.1

63. FMN reductase (FMNRx2), EC 1.5.1.39
   FMN + H+ + Nicotinamide adenine dinucleotide phosphate - reduced → Reduced FMN + Nicotinamide adenine dinucleotide phosphate  (cytosol)
   Genes: WP_089301939.1 or WP_089302238.1

64. Aspartate 1-decarboxylase (ASP1DC), EC 4.1.1.15
   L-Aspartate + H+ → Beta-Alanine + CO2  (cytosol)
   Genes: WP_089301860.1 or WP_089302096.1

65. Pantothenate synthase (PANTS), EC 6.3.2.1
   Beta-Alanine + ATP + (R)-Pantoate → AMP + H+ + (R)-Pantothenate + Diphosphate  (cytosol)
   Genes: WP_089301861.1

66. Pantothenate kinase (PNTK), EC 2.7.1.33
   ATP + (R)-Pantothenate → D-4'-Phosphopantothenate + ADP + H+  (cytosol)
   Genes: WP_089299590.1 or WP_089301859.1

67. Phosphopantothenate-cysteine ligase (PPNCL2), EC 6.3.2.5
   D-4'-Phosphopantothenate + CTP + L-Cysteine → N-((R)-4-Phosphopantothenoyl)-L-cysteine + CMP + H+ + Diphosphate  (cytosol)
   Genes: WP_089301239.1 or WP_089303202.1

68. Phosphopantothenoylcysteine decarboxylase (PPCDC), EC 4.1.1.36
   N-((R)-4-Phosphopantothenoyl)-L-cysteine + H+ → CO2 + Pantetheine 4'-phosphate  (cytosol)
   Genes: WP_089301239.1 or WP_089303202.1

69. Pantetheine-phosphate adenylyltransferase (PTPATi), EC 2.7.7.3
   ATP + H+ + Pantetheine 4'-phosphate → Dephospho-CoA + Diphosphate  (cytosol)
   Genes: WP_089302463.1

70. Dephospho-CoA kinase (DPCOAK), EC 2.7.1.24
   ATP + Dephospho-CoA → ADP + Coenzyme A + H+  (cytosol)
   Genes: WP_089303080.1

71. L-aspartate oxidase (ASPO5), EC 1.5.99
   L-Aspartate + Fumarate → H+ + Iminoaspartate + Succinate  (cytosol)
   Genes: WP_089300770.1

72. Quinolinate synthase (QULNS), EC 2.5.1.72
   Dihydroxyacetone phosphate + Iminoaspartate → 2 H2O + Phosphate + Quinolinate  (cytosol)
   Genes: WP_089300769.1

73. Nicotinate-nucleotide diphosphorylase (carboxylating) (NNDPR), EC 2.4.2.19
   2 H+ + 5-Phospho-alpha-D-ribose 1-diphosphate + Quinolinate → CO2 + Nicotinate D-ribonucleotide + Diphosphate  (cytosol)
   Genes: WP_089300771.1

74. Biotin synthase (ala-L producing) (BTS2)
   L-Cysteine + Dethiobiotin → L-Alanine + Biotin + 2 H+  (cytosol)
   Genes: WP_089300840.1

75. Biotin synthase (BTS3r), EC 2.8.1.6
   Dethiobiotin + 2 Sulfur ⇌ Biotin + Hydrogen sulfide  (cytosol)
   Genes: WP_089300840.1

76. Cobinamide adenyltransferase (CBIAT), EC 2.5.1.17
   ATP + Cobinamide + H+ ⇌ Adenosyl cobinamide + Inorganic triphosphate  (cytosol)
   Genes: WP_089300908.1

77. Cob(I)alamin adenosyltransferase (CBLAT), EC 2.5.1.17
   ATP + Cob(I)alamin + H+ ⇌ Adenosylcobalamin + Inorganic triphosphate  (cytosol)
   Genes: WP_089300908.1

78. Cobinamide adenyltransferase (CBIAT_DELETE)
   ATP + Cobinamide + H2O → Adenosyl cobinamide + Phosphate + Diphosphate  (cytosol)

79. Cob(I)alamin adenosyltransferase (CBLAT_DELETE), EC 2.5.1.17
   ATP + Cob(I)alamin + H2O → Adenosylcobalamin + Phosphate + Diphosphate  (cytosol)

80. Chorismate pyruvate lyase (CHRPL), EC 4.1.3.40
   Chorismate → 4-Hydroxybenzoate + Pyruvate  (cytosol)

81. Cyclic pyranopterin monophosphate synthase (CPMPS), EC 4.1.99.18
   GTP + H2O → Cyclic pyranopterin monophosphate + Diphosphate  (cytosol)
   Genes: WP_089300731.1 and WP_089301622.1

82. Molybdopterin synthase (MPTS)
   Cyclic pyranopterin monophosphate + Cu2+ + 2 MoaD Protein with thiocarboxylate → 5 H+ + 2 MoaD Protein with carboxylate + Molybdopterin  (cytosol)

83. Molybdopterin synthase sulfurylase (MPTSS)
   ATP + H+ + MoaD Protein with carboxylate → MoaD Protein with bound AMP + Diphosphate  (cytosol)

84. MoaD sulfuration (nadh, assumed) (MOADSUx)
   IscS with bound sulfur + MoaD Protein with bound AMP + Nicotinamide adenine dinucleotide - reduced → AMP + IscS sulfur acceptor protein + MoaD Protein with thiocarboxylate + Nicotinamide adenine dinucleotide  (cytosol)

85. ISC Cysteine desulfuration (ICYSDS)
   L-Cysteine + IscS sulfur acceptor protein → L-Alanine + IscS with bound sulfur  (cytosol)
   Genes: WP_089299949.1

86. Molybdopterin adenylyltransferase (MPTAT), EC 2.7.7.75
   ATP + H+ + Molybdopterin → Adenylated molybdopterin + Diphosphate  (cytosol)
   Genes: WP_089301500.1

87. Bis-molybdenum cofactor synthase (BMOCOS)
   Molybdenum cofactor + Adenylated molybdopterin → AMP + Bis-molybdenum cofactor + Cu2+  (cytosol)
   Genes: WP_089301619.1

88. Bis-molybdopterin guanine dinucleotide synthase (single GDP) (BMOGDS1)
   Bis-molybdenum cofactor + GTP + H+ → Bis-molybdopterin mono-guanine dinucleotide + Diphosphate  (cytosol)
   Genes: WP_089302436.1

89. Bis-molybdopterin guanine dinucleotide synthase (BMOGDS2)
   Bis-molybdopterin mono-guanine dinucleotide + GTP + H+ → Bis-molybdopterin guanine dinucleotide + Diphosphate  (cytosol)
   Genes: WP_089302436.1

90. Molybdenum cofactor synthase (MOCOS)
   2 H+ + Molybdate + Adenylated molybdopterin → AMP + Cu2+ + H2O + Molybdenum cofactor  (cytosol)
   Genes: WP_089301619.1

91. 3,4-Dihydroxy-2-butanone-4-phosphate synthase (DB4PS), EC 4.1.99.12
   D-Ribulose 5-phosphate → 3,4-dihydroxy-2-butanone 4-phosphate + Formate + H+  (cytosol)

92. Erythrose 4-phosphate dehydrogenase (E4PD), EC 1.2.1.72
   D-Erythrose 4-phosphate + H2O + Nicotinamide adenine dinucleotide ⇌ 4-Phospho-D-erythronate + 2 H+ + Nicotinamide adenine dinucleotide - reduced  (cytosol)

93. Erythronate 4-phosphate (4per) dehydrogenase (PERD), EC 1.1.1.290
   4-Phospho-D-erythronate + Nicotinamide adenine dinucleotide ⇌ H+ + Nicotinamide adenine dinucleotide - reduced + 2-Oxo-3-hydroxy-4-phosphobutanoate  (cytosol)

94. FAD reductase (FADRx), EC 1.5.1.45
   Flavin adenine dinucleotide oxidized + H+ + Nicotinamide adenine dinucleotide - reduced → Flavin adenine dinucleotide reduced + Nicotinamide adenine dinucleotide  (cytosol)
   Genes: WP_089302238.1

95. Fe(III) reduction (FE3Ri)
   Flavin adenine dinucleotide reduced + 2 Fe3+ → Flavin adenine dinucleotide oxidized + 2 Fe2+ + 2 H+  (cytosol)
   Genes: WP_089302238.1

96. GDP diphosphokinase (GDPDPK), EC 2.7.6.5
   ATP + GDP → AMP + H+ + Guanosine 3',5'-bis(diphosphate)  (cytosol)

97. Guanosine-3',5'-bis(diphosphate) 3'-diphosphatase (PPGPPDP), EC 3.1.7.2
   H2O + Guanosine 3',5'-bis(diphosphate) → GDP + Diphosphate  (cytosol)
   Genes: WP_089299774.1

98. Glutathione oxidoreductase (GTHOr), EC 1.8.1.7
   Oxidized glutathione + H+ + Nicotinamide adenine dinucleotide phosphate - reduced ⇌ 2 Reduced glutathione + Nicotinamide adenine dinucleotide phosphate  (cytosol)
   Genes: WP_089302399.1

99. Glutathione hydralase (periplasmic) (GTHRDHpp), EC 3.4.19, 3.4.19.13
   Reduced glutathione + H2O → Cys-Gly + L-Glutamate  (periplasm)
   Genes: WP_089303279.1

100. GTP cyclohydrolase I (GTPCI), EC 3.5.4.16
   GTP + H2O → 2-Amino-4-hydroxy-6-(erythro-1,2,3-trihydroxypropyl)dihydropteridine triphosphate + Formate + H+  (cytosol)
   Genes: WP_089301867.1

101. Dihydroneopterin triphosphate pyrophosphatase (DNTPPA), EC 3.6.1.67
   2-Amino-4-hydroxy-6-(erythro-1,2,3-trihydroxypropyl)dihydropteridine triphosphate + H2O → Dihydroneopterin monophosphate + H+ + Diphosphate  (cytosol)
   Genes: WP_089299866.1 or WP_089300285.1 or WP_089301884.1 or WP_089303104.1 or WP_089303431.1 or WP_089303529.1

102. Dihydroneopterin monophosphate dephosphorylase (DNMPPA), EC 3.6.1.-
   Dihydroneopterin monophosphate + H2O → Dihydroneopterin + Phosphate  (cytosol)
   Genes: WP_089300112.1 or WP_089300285.1 or WP_089300472.1 or WP_089303104.1 or WP_089303431.1

103. Dihydroneopterin aldolase reversible (DHNPA2r), EC 4.1.2.25
   Dihydroneopterin ⇌ 6-hydroxymethyl dihydropterin + Glycolaldehyde  (cytosol)
   Genes: WP_089301865.1

104. 6-hydroxymethyl-dihydropterin pyrophosphokinase (HPPK2), EC 2.7.6.3
   6-hydroxymethyl dihydropterin + ATP → 6-hydroxymethyl-dihydropterin pyrophosphate + AMP + H+  (cytosol)

105. GTP diphosphokinase (GTPDPK), EC 2.7.6.5
   ATP + GTP → AMP + Guanosine 3'-diphosphate 5'-triphosphate + H+  (cytosol)
   Genes: WP_089301156.1

106. Guanosine 3'-diphosphate 5'-triphosphate 3'-diphosphatase (GDPTPDP), EC 3.1.7.2
   Guanosine 3'-diphosphate 5'-triphosphate + H2O → GTP + Diphosphate  (cytosol)
   Genes: WP_089299774.1

107. Hydroxymethylpyrimidine kinase (ATP) (HMPK1), EC 2.7.1.49
   4-Amino-5-hydroxymethyl-2-methylpyrimidine + ATP → 4-Amino-2-methyl-5-phosphomethylpyrimidine + ADP + H+  (cytosol)
   Genes: WP_089301476.1

108. Phosphomethylpyrimidine kinase (PMPK), EC 2.7.4.7
   4-Amino-2-methyl-5-phosphomethylpyrimidine + ATP → 2-Methyl-4-amino-5-hydroxymethylpyrimidine diphosphate + ADP  (cytosol)
   Genes: WP_089301476.1

109. 2-Methyl-4-amino-5-hydroxymethylpyrimidine diphosphatase (2MAHMP)
   2-Methyl-4-amino-5-hydroxymethylpyrimidine diphosphate + H2O → 4-Amino-2-methyl-5-phosphomethylpyrimidine + H+ + Phosphate  (cytosol)
   Genes: WP_089299454.1

110. Isochorismate synthase (ICHORS), EC 5.4.4.2
   Chorismate ⇌ Isochorismate  (cytosol)
   Genes: WP_089301550.1

111. Isochorismatase (ICHORT), EC 3.3.2.1
   H2O + Isochorismate → 2,3-Dihydro-2,3-dihydroxybenzoate + Pyruvate  (cytosol)

112. 2,3-dihydro-2,3-dihydroxybenzoate dehydrogenase (DHBD), EC 1.3.1.28
   2,3-Dihydro-2,3-dihydroxybenzoate + Nicotinamide adenine dinucleotide ⇌ 2,3-Dihydroxybenzoate + H+ + Nicotinamide adenine dinucleotide - reduced  (cytosol)
   Genes: WP_089299412.1 or WP_089303273.1

113. 2,3-dihydroxybenzoate adenylate synthase (DHBS), EC 2.7.7.58
   2,3-Dihydroxybenzoate + ATP + H+ → (2,3-Dihydroxybenzoyl)adenylate + Diphosphate  (cytosol)
   Genes: WP_089302546.1

114. Enterochelin synthase (ENTCS_1)
   3 (2,3-Dihydroxybenzoyl)adenylate + 3 L-seryl-AMP → 6 AMP + Enterochelin + 6 H+  (cytosol)

115. 3-methyl-2-oxobutanoate hydroxymethyltransferase (MOHMT), EC 2.1.2.11
   3-Methyl-2-oxobutanoate + H2O + 5,10-Methylenetetrahydrofolate → 2-Dehydropantoate + 5,6,7,8-Tetrahydrofolate  (cytosol)
   Genes: WP_089303483.1

116. 2-dehydropantoate 2-reductase (DPR), EC 1.1.1.169
   2-Dehydropantoate + H+ + Nicotinamide adenine dinucleotide phosphate - reduced → Nicotinamide adenine dinucleotide phosphate + (R)-Pantoate  (cytosol)

117. NAD diphosphatase (NADDP), EC 3.6.1.9
   H2O + Nicotinamide adenine dinucleotide → AMP + 2 H+ + NMN  (cytosol)
   Genes: WP_089299953.1 or WP_089303308.1

118. Nicotinamide-nucleotide adenylyltransferase (NMNAT), EC 2.7.7.18
   ATP + H+ + NMN → Nicotinamide adenine dinucleotide + Diphosphate  (cytosol)
   Genes: WP_089300278.1

119. NAD kinase (NADK), EC 2.7.1.23
   ATP + Nicotinamide adenine dinucleotide → ADP + H+ + Nicotinamide adenine dinucleotide phosphate  (cytosol)
   Genes: WP_089303522.1

120. NAD nucleosidase (NADN), EC 3.5.1.-
   H2O + Nicotinamide adenine dinucleotide → ADPribose + H+ + Nicotinamide  (cytosol)

121. Nicotinamidase (NNAM), EC 3.5.1.19
   H2O + Nicotinamide → Nicotinate + Ammonium  (cytosol)
   Genes: WP_089302861.1

122. NAD synthase (nh3) (NADS1), EC 6.3.1.5
   ATP + Deamino-NAD+ + Ammonium → AMP + H+ + Nicotinamide adenine dinucleotide + Diphosphate  (cytosol)
   Genes: WP_089303486.1

123. (L-seryl)adenylate synthase (SERASr)
   ATP + H+ + L-Serine ⇌ Diphosphate + L-seryl-AMP  (cytosol)

Genes: WP_089299454.1, WP_089302687.1, WP_089299632.1, WP_089300513.1, WP_089301137.1, WP_089299508.1, WP_089299794.1, WP_089302170.1, WP_089299580.1, WP_089301532.1, WP_089303160.1, WP_089299582.1, WP_089301255.1, WP_089301860.1, WP_089302096.1, WP_089300770.1, WP_089301619.1, WP_089302436.1, WP_089300840.1, WP_089300908.1, WP_089299790.1, WP_089300731.1, WP_089301622.1, WP_089301664.1, WP_089299412.1, WP_089303273.1, WP_089302546.1, WP_089301708.1, WP_089302262.1, WP_089301865.1, WP_089301059.1, WP_089301866.1, WP_089301296.1, WP_089302376.1, WP_089299732.1, WP_089303082.1, WP_089300112.1, WP_089300285.1, WP_089300472.1, WP_089303104.1, WP_089303431.1, WP_089299866.1, WP_089301884.1, WP_089303529.1, WP_089303080.1, WP_089302406.1, WP_089301358.1, WP_089302238.1, WP_089301403.1, WP_089300818.1, WP_089300715.1, WP_089301939.1, WP_089302251.1, WP_089299774.1, WP_089300359.1, WP_089299743.1, WP_089301294.1, WP_089302399.1, WP_089303279.1, WP_089301867.1, WP_089301156.1, WP_089300358.1, WP_089301476.1, WP_089303161.1, WP_089301550.1, WP_089299949.1, WP_089300520.1, WP_089302404.1, WP_089301823.1, WP_089301822.1, WP_089303483.1, WP_089301500.1, WP_089299953.1, WP_089303308.1, WP_089303522.1, WP_089303486.1, WP_089300278.1, WP_089302861.1, WP_089300771.1, WP_089302266.1, WP_089301521.1, WP_089302267.1, WP_089301861.1, WP_089299610.1, WP_089299590.1, WP_089301859.1, WP_089300356.1, WP_089301239.1, WP_089303202.1, WP_089301188.1, WP_089302658.1, WP_089303316.1, WP_089302463.1, WP_089301523.1, WP_089300769.1, WP_089301409.1, WP_089301110.1, WP_089301112.1, WP_089301376.1, WP_089302264.1, WP_089302998.1, WP_089299384.1, WP_089302887.1, WP_089301474.1, WP_089301475.1, WP_089301615.1, WP_089301931.1, WP_089302894.1, WP_089299985.1, WP_089301614.1, WP_089300303.1, WP_089300357.1, WP_089301189.1